# Propanoate Metabolism (SMP0645101)

Organism: Bacteroides stercoris ATCC 43183
Category: Metabolite Pathway / Metabolic
Propagated by homology from SMP0000957

## Summary
Starting from L-threonine, this compound is deaminated through a threonine deaminase resulting in a hydrogen ion, a water molecule and a (2z)-2-aminobut-2-enoate. The latter compound then isomerizes to a 2-iminobutanoate, This compound then reacts spontaneously with hydrogen ion and a water molecule resulting in a ammonium and a 2-Ketobutyric acid. The latter compound interacts with CoA through a pyruvate formate-lyase / 2-ketobutyrate formate-lyase resulting in a formic acid and a propionyl-CoA. Propionyl-CoA can then be processed either into a 2-methylcitric acid or into a propanoyl phosphate. Propionyl-CoA interacts with oxalacetic acid and a water molecule through a 2-methylcitrate synthase resulting in a hydrogen ion, a CoA and a 2-Methylcitric acid.The latter compound is dehydrated through a 2-methylcitrate dehydratase resulting in a water molecule and cis-2-methylaconitate. The latter compound is then dehydrated by a bifunctional aconitate hydratase 2 and 2-methylisocitrate dehydratase resulting in a water molecule and methylisocitric acid. The latter compound is then processed by 2-methylisocitrate lyase resulting in a release of succinic acid and pyruvic acid. Succinic acid can then interact with a propionyl-CoA through a propionyl-CoA:succinate CoA transferase resulting in a propionic acid and a succinyl CoA. Succinyl-CoA is then isomerized through a methylmalonyl-CoA mutase resulting in a methylmalonyl-CoA. This compound is then decarboxylated through a methylmalonyl-CoA decarboxylase resulting in a release of Carbon dioxide and Propionyl-CoA. Propionyl-CoA interacts with a phosphate through a phosphate acetyltransferase / phosphate propionyltransferase resulting in a CoA and a propanoyl phosphate. Propionyl-CoA can react with a phosphate through a phosphate acetyltransferase / phosphate propionyltransferase resulting in a CoA and a propanoyl phosphate. The latter compound is then dephosphorylated through a ADP driven acetate kinase/propionate kinase protein complex resulting in an ATP and Propionic acid. Propionic acid can be processed by a reaction with CoA through a ATP-driven propionyl-CoA synthetase resulting in a pyrophosphate, an AMP and a propionyl-CoA.

## Reactions among these elements
1.  (2Z)-2-aminobut-2-enoate => 2-iminobutanoate
2. 2-iminobutanoate + Water + Hydrogen Ion => Ammonium + 2-Ketobutyric acid

## Proteins
Pyruvate dehydrogenase

## Genes in the diagram
BACSTE_02140, BACSTE_02616, BACSTE_03160, BACSTE_03636, leuC, aepX, mutA, menB, BACSTE_02356, ackA, pta, BACSTE_00751, cysK

## Compounds and other labels in the diagram
 (2Z)-2-aminobut-2-enoate; 2-iminobutanoate; 2-Ketobutyric acid; 2-Methylcitric acid; 4Fe-4S; Adenosine diphosphate; Adenosine monophosphate; Adenosine triphosphate; Ammonium; Carbon dioxide; cis-2-Methylaconitate; Coenzyme A; Formic acid; Hydrogen Ion; L-Threonine; Methylisocitric acid; Methylmalonyl-CoA; Oxalacetic acid; Phosphate; propanoyl phosphate; Propionic acid; Propionyl-CoA; Pyrophosphate; Pyruvic acid; Succinic acid; Succinyl-CoA; Water